L-methionine biosynthesis via de novo pathway in Pullulanibacillus pueri

Class: Amino-acid biosynthesis. Proteins placed by automatic annotation (unreviewed entries).

Sub-pathway: L-homoserine from L-aspartate
Step 1 of 3: aspartate kinase (EC 2.7.2.4). Genes: dapG (GCM10007096_20810, A0A8J2ZVY6), yclM (GCM10007096_11590, A0A8J3EKT1), lysC (GCM10007096_25100, A0A8J3EN84)
  L-aspartate + ATP = 4-phospho-L-aspartate + ADP [RHEA:23776]
Step 2 of 3: aspartate-semialdehyde dehydrogenase (EC 1.2.1.11). Genes: asd (GCM10007096_20820, A0A8J2ZVP3)
  L-aspartate 4-semialdehyde + phosphate + NADP(+) = 4-phospho-L-aspartate + NADPH + H(+) [RHEA:24284]
Step 3 of 3: homoserine dehydrogenase (EC 1.1.1.3). Genes: GCM10007096_04230 (A0A8J2ZSK7), hom (GCM10007096_17540, A0A8J2ZVJ4)
  L-homoserine + NADP(+) = L-aspartate 4-semialdehyde + NADPH + H(+) [RHEA:15761]

Sub-pathway: L-methionine from L-homocysteine (MetH route)
Step 1 of 1: methionine synthase (EC 2.1.1.13). Genes: metH (GCM10007096_21880, A0A8J2ZVX9)
  (6S)-5-methyl-5,6,7,8-tetrahydrofolate + L-homocysteine = (6S)-5,6,7,8-tetrahydrofolate + L-methionine [RHEA:11172]

Sub-pathway: O-acetyl-L-homoserine from L-homoserine
Step 1 of 1: homoserine O-acetyltransferase (EC 2.3.1.31). Genes: metA (GCM10007096_12700, A0A8J2ZV09)
  L-homoserine + acetyl-CoA = O-acetyl-L-homoserine + CoA [RHEA:13701]
